L-lysine biosynthesis via DAP pathway in Vulcanisaeta moutnovskia 768-28

Class: Amino-acid biosynthesis. Proteins placed by automatic annotation (unreviewed entries).

Sub-pathway: L-lysine from DL-2,6-diaminopimelate
Step 1 of 1: diaminopimelate decarboxylase (EC 4.1.1.20). Genes: lysA (VMUT_1352, F0QSP0)
  meso-2,6-diaminopimelate + H(+) = L-lysine + CO2 [RHEA:15101]

Sub-pathway: LL-2,6-diaminopimelate from (S)-tetrahydrodipicolinate (succinylase route)
Step 3 of 3: succinyl-diaminopimelate desuccinylase (EC 3.5.1.18). Genes: VMUT_1335 (F0QSM3), VMUT_1210 (F0QYI2)
  N-succinyl-(2S,6S)-2,6-diaminopimelate + H2O = (2S,6S)-2,6-diaminopimelate + succinate [RHEA:22608]
